Acetyl-CoA biosynthesis in Pollutimonas bauzanensis

Class: Metabolic intermediate biosynthesis. Proteins placed by automatic annotation (unreviewed entries).

Sub-pathway: acetyl-CoA from acetate
Step 1 of 2: acetate kinase (EC 2.7.2.1). Genes: ackA (SAMN04488135_105289, A0A1M5WLG3)
  acetate + ATP = acetyl phosphate + ADP [RHEA:11352]
